GMP biosynthesis via salvage pathway in Klebsiella terrigena

Class: Purine metabolism. Proteins placed by automatic annotation (unreviewed entries).

Sub-pathway: GMP from guanine
Step 1 of 1: hypoxanthine phosphoribosyltransferase (EC 2.4.2.8); xanthine phosphoribosyltransferase (EC 2.4.2.22). Genes: gpt (NCTC9997_05016, A0A1V2BED3)
  GMP + diphosphate = guanine + 5-phospho-alpha-D-ribose 1-diphosphate [RHEA:25424]
  IMP + diphosphate = hypoxanthine + 5-phospho-alpha-D-ribose 1-diphosphate [RHEA:17973]
  XMP + diphosphate = xanthine + 5-phospho-alpha-D-ribose 1-diphosphate [RHEA:10800]

Not placed at a step:
Member: inosine kinase (EC 2.7.1.73). Genes: gsk (NCTC9997_04798, A0A7Z9CT77)
  inosine + ATP = IMP + ADP + H(+) [RHEA:21140]
  guanosine + ATP = GMP + ADP + H(+) [RHEA:27710]
